Urea degradation in Morella rubra

Class: Nitrogen metabolism. Proteins placed by automatic annotation (unreviewed entries).

Sub-pathway: CO(2) and NH(3) from urea (urease route)
Step 1 of 1: urease (EC 3.5.1.5). Genes: CJ030_MR7G010005 (A0A6A1V7K0)
  urea + 2 H2O + H(+) = hydrogencarbonate + 2 NH4(+) [RHEA:20557]
